EMBL GEMs Pseudoruegeria aquimaris CECT 7680: TCA cycle
Organism: Pseudoruegeria aquimaris CECT 7680
3 reactions and 5 genes.
The model file names no subsystems; reactions are grouped by the subsystem or pathway that their identifiers have in BiGG, VMH, KEGG or MetaCyc, so a group may be only a fragment of its pathway.

reaction | equation | compartment | EC | gene rule | PMID
PC: Pyruvate carboxylase | ATP + Bicarbonate + Pyruvate => ADP + H+ + Oxaloacetate + Phosphate | cytosol | 6.4.1.1 | WP_085866954.1 | -
PDHcr: Pyruvate dehydrogenase (dihydrolipoamide dehydrogenase) reversible | Nicotinamide adenine dinucleotide + Dihydrolipoamide => H+ + Nicotinamide adenine dinucleotide - reduced + Lipoamide | cytosol | 1.8.1.4 | WP_085866729.1 or WP_085868418.1 or WP_085868937.1 | -
AKGDa: Oxoglutarate dehydrogenase (lipoamide) | 2-Oxoglutarate + H+ + Lipoamide <=> CO2 + S Succinyldihydrolipoamide | cytosol | 1.2.4.2 | WP_085868935.1 | -